# DNA replication - Eriocheir sinensis (Chinese mitten crab)
KEGG pathway esn03030
Organism: Eriocheir sinensis (Chinese mitten crab) (Eukaryotes > Animals > other Arthropods > Crustaceans)
Projected from a reference pathway through KEGG orthologs, so not all of it need apply to this organism.
Class: Genetic Information Processing > Replication and repair

[Genes]
- mtSSB (126998358): single-stranded DNA-binding protein, mitochondrial-like isoform X1 [K03111]
- rnh1 (126997921): ribonuclease H1-like isoform X1 [K03469; EC 3.1.26.4]
- RpA-70 (126997370): replication protein A 70 kDa DNA-binding subunit-like [K07466]
- PCNA (127001216): proliferating cell nuclear antigen-like [K04802]
- Fen1 (126981877): flap endonuclease 1-like [K04799; EC 3.1.-.-]
- 126992367: flap endonuclease 1-like isoform X1 [K04799; EC 3.1.-.-]
- DNAlig1 (127005425): DNA ligase 1-like isoform X1 [K10747; EC 6.5.1.1, 6.5.1.6, 6.5.1.7]
- DNApol-alpha180 (126998734): DNA polymerase alpha catalytic subunit-like [K02320; EC 2.7.7.7]
- DNApol-alpha73 (127010307): DNA polymerase alpha subunit B-like isoform X1 [K02321]
- DNApol-alpha50 (127007623): DNA primase small subunit-like isoform X1 [K02684; EC 2.7.7.102]
- 126995425: DNA primase large subunit-like [K02685]
- 127008347: DNA primase large subunit-like [K02685]
- PolD1 (127008325): DNA polymerase delta catalytic subunit-like isoform X1 [K02327; EC 2.7.7.7]
- PolD2 (126994853): DNA polymerase delta subunit 2-like [K02328]
- DNApol-epsilon255 (126983939): DNA polymerase epsilon catalytic subunit A-like [K02324; EC 2.7.7.7]
- DNApol-epsilon58 (126984352): DNA polymerase epsilon subunit 2-like [K02325; EC 2.7.7.7]
- PolE4 (126998282): DNA polymerase epsilon subunit 4-like [K03506; EC 2.7.7.7]
- Mcm2 (126998982): DNA replication licensing factor mcm2-like [K02540; EC 5.6.2.3]
- Mcm3 (126983216): DNA replication licensing factor MCM3-like [K02541; EC 5.6.2.3]
- dpa (127000844): DNA replication licensing factor MCM4-like [K02212; EC 5.6.2.3]
- Mcm5 (127003854): DNA replication licensing factor Mcm5-like [K02209; EC 5.6.2.3]
- Mcm6 (127000919): DNA replication licensing factor MCM6-like [K02542; EC 5.6.2.3]
- Mcm7 (126985033): DNA replication licensing factor mcm7-like [K02210; EC 5.6.2.3]
- RPA2 (127006994): replication protein A 32 kDa subunit-like [K10739]
- 126982342: uncharacterized protein LOC126982342 [K10740]
- Gnf1 (127007480): replication factor C subunit 1-like [K10754]
- 126997375: replication factor C subunit 2-like [K10755]
- 126997391: replication factor C subunit 2-like [K10755]
- 127006203: replication factor C subunit 4-like [K10755]
- RfC38 (126998509): replication factor C subunit 3-like [K10756]
- RfC3 (127001489): replication factor C subunit 5-like [K10756]
- 126988809: ribonuclease H2 subunit A-like [K10743; EC 3.1.26.4]
- 126983652: ribonuclease H2 subunit B-like [K10744]
- 127005019: ribonuclease H2 subunit C-like [K10745]
